cholesterol biosynthesis II (via 24,25-dihydrolanosterol) in Penicillium freii
Subsystem of Pfreii (Penicillium-GEMs), a genome-scale metabolic model of Penicillium freii. It holds 3 reactions and 3 genes.
The model file names no subsystems; reactions are grouped by the subsystem or pathway that their identifiers have in BiGG, VMH, KEGG or MetaCyc, so a group may be only a fragment of its pathway.

1. no name ENZRXN66-4131
   H+ (PROTON_CCO-CYTOSOL) + 4,4-dimethyl-5-alpha-cholesta-8,14-dien-3-beta-ol + NADPH → NADP+ + 4,4-dimethyl-5alpha-cholesta-8-en-3-beta-ol
   Genes: KUM62913.1 or KUM65230.1

2. no name ENZRXN66-4140
   4alpha-carboxy-5alpha-cholesta-8-en-3beta-ol + NAD(P)+ → CO2 + NAD(P)H + 5alpha-cholesta-8-en-3-one
   Genes: KUM64257.1

3. no name ENZRXN66-4135
   NAD(P)+ + 4alpha-carboxy-4beta-methyl-5alpha-cholesta-8-en-3beta-ol → NAD(P)H + CO2 + 4alpha-methyl-5alpha-cholesta-8-en-3-one
   Genes: KUM64257.1